Tyrosine metabolism in Congzhengia minquanensis
Subsystem of 2763657.3 (emmamglass/ProbioticsAndWomensHealth), a genome-scale metabolic model of Congzhengia minquanensis. It holds 3 reactions and 6 genes.
The model file names no subsystems; reactions are grouped by the subsystem or pathway that their identifiers have in BiGG, VMH, KEGG or MetaCyc, so a group may be only a fragment of its pathway.
The model names genes by KEGG entries, such as sbu:SpiBuddy_2716. These are probably homologs, not this organism's own genes.

1. 3,4-Dihydroxyphenylglycolaldehyde Reductase (rxn38318_c), EC 1.1.1.1
   3,4-Dihydroxymandelaldehyde + NADH + H+ <=> 3,4-Dihydroxyphenylethyleneglycol + NAD  (cytosol)
   Genes: sbu:SpiBuddy_2716 or cth:Cthe_0423 or rpb:RPB_1148

2. 3-(4-Hydroxyphenyl)pyruvate keto-enol-isomerase (rxn02397_c), EC 5.3.2.1
   p-hydroxyphenylpyruvate => 4-Hydroxy-enol-phenylpyruvate  (cytosol)
   Genes: csn:Cyast_1911

3. rxn01203 (rxn01203_c), EC 4.1.2.-
   4-Oxobutanoate + Pyruvate <=> 2,4-Dihydroxyhept-2-enedioate  (cytosol)
   Genes: pbas:SMSP2_00429 or ova:OBV_39060